Pathway: Cysteine and methionine metabolism - Nitratireductor kimnyeongensis
KEGG pathway nki00270
Organism: Nitratireductor kimnyeongensis (Prokaryotes > Bacteria > Alphaproteobacteria > Nitratireductor)
The steps and any description are KEGG's general ones. This genome's genes are matched to them by orthology.
Only part of this genome's gene assignments is listed here.
Class: Metabolism > Amino acid metabolism

Cysteine and methionine are sulfur-containing amino acids. Cysteine is synthesized from serine through different pathways in different organism groups. In bacteria and plants, cysteine is converted from serine (via acetylserine) by transfer of hydrogen sulfide. In animals, methionine-derived homocysteine is used as sulfur source and its condensation product with serine (cystathionine) is converted to cysteine. Cysteine is metabolized to pyruvate in multiple routes. Methionine is an essential amino acid, which animals cannot synthesize. In bacteria and plants, methionine is synthesized from aspartate. S-Adenosylmethionine (SAM), synthesized from methionine and ATP, is a methyl group donor in many important transfer reactions including DNA methylation for regulation of gene expression. SAM may also be used to regenerate methionine in the methionine salvage pathway.

Cysteine biosynthesis, serine => cysteine (module M00021, complete in this genome):
1) L-Serine <=> O-Acetyl-L-serine. L-Serine + Acetyl-CoA <=> O-Acetyl-L-serine + CoA (R00586, EC 2.3.1.30). Catalysed by serine O-acetyltransferase: cysE (KW403_00225).
2) O-Acetyl-L-serine + Hydrogen sulfide => L-Cysteine. O-Acetyl-L-serine + Hydrogen sulfide <=> L-Cysteine + Acetate (R00897, EC 2.5.1.47). Catalysed by cysteine synthase: KW403_01115.

Methionine salvage pathway (module M00034, partly present):
1) L-Methionine => S-Adenosyl-L-methionine. Orthophosphate + Diphosphate + S-Adenosyl-L-methionine <=> ATP + L-Methionine + H2O (R00177, EC 2.5.1.6). Catalysed by S-adenosylmethionine synthetase: metK (KW403_09620).
2) S-Adenosyl-L-methionine => S-Adenosylmethioninamine. S-Adenosyl-L-methionine + H+ <=> S-Adenosylmethioninamine + CO2 (R00178, EC 4.1.1.50). Catalysed by S-adenosylmethionine decarboxylase: speD (KW403_17540).
3) S-Adenosylmethioninamine => 5'-Methylthioadenosine. S-Adenosylmethioninamine + Putrescine <=> 5'-Methylthioadenosine + Spermidine (R01920, EC 2.5.1.16). Catalysed by spermidine synthase: speE (KW403_17545).
4) 5'-Methylthioadenosine => 5-Methylthio-D-ribose. 5'-Methylthioadenosine + H2O <=> Adenine + 5-Methylthio-D-ribose (R01401, EC 3.2.2.9). Catalysed by adenosylhomocysteine nucleosidase: KW403_13430.
5) 5-Methylthio-D-ribose => S-Methyl-5-thio-D-ribose 1-phosphate. ATP + 5-Methylthio-D-ribose <=> ADP + S-Methyl-5-thio-D-ribose 1-phosphate (R04143, EC 2.7.1.100). Catalysed by 5-methylthioribose kinase: mtnK (KW403_13840).
- Alternative to steps 4-5: 5'-Methylthioadenosine => S-Methyl-5-thio-D-ribose 1-phosphate. 5'-Methylthioadenosine + Orthophosphate <=> Adenine + S-Methyl-5-thio-D-ribose 1-phosphate (R01402, EC 2.4.2.28). Catalysed by purine-nucleoside/S-methyl-5'-thioadenosine phosphorylase / adenosine deaminase: pgeF (KW403_02735).
6) S-Methyl-5-thio-D-ribose 1-phosphate <=> S-Methyl-5-thio-D-ribulose 1-phosphate (R04420, EC 5.3.1.23). Catalysed by methylthioribose-1-phosphate isomerase: mtnA (KW403_13835).
7) S-Methyl-5-thio-D-ribulose 1-phosphate => 2,3-Diketo-5-methylthiopentyl-1-phosphate. Reaction R07392.
8) 2,3-Diketo-5-methylthiopentyl-1-phosphate => 2-Hydroxy-3-keto-5-methylthiopentenyl-1-phosphate. Reaction R07393.
9) 2-Hydroxy-3-keto-5-methylthiopentenyl-1-phosphate => 1,2-Dihydroxy-5-(methylthio)pent-1-en-3-one. Reaction R07394.
10) 1,2-Dihydroxy-5-(methylthio)pent-1-en-3-one => 4-Methylthio-2-oxobutanoic acid. Reaction R07364.
11) 4-Methylthio-2-oxobutanoic acid => L-Methionine. Reaction R07396 or R12507.

Methionine biosynthesis, aspartate => homoserine => methionine (module M00017, partly present):
1) L-Aspartate => 4-Phospho-L-aspartate. ATP + L-Aspartate <=> ADP + 4-Phospho-L-aspartate (R00480, EC 2.7.2.4). Catalysed by aspartate kinase: KW403_06165.
2) 4-Phospho-L-aspartate => L-Aspartate 4-semialdehyde. Reaction R02291.
3) L-Aspartate 4-semialdehyde <=> L-Homoserine. L-Homoserine + NAD+ <=> L-Aspartate 4-semialdehyde + NADH + H+ (R01773, EC 1.1.1.3). Catalysed by homoserine dehydrogenase: KW403_00805. Alternatively: L-Homoserine + NADP+ <=> L-Aspartate 4-semialdehyde + NADPH + H+ (R01775, EC 1.1.1.3). Catalysed by homoserine dehydrogenase: KW403_00805.
4) L-Homoserine <=> O-Succinyl-L-homoserine. Succinyl-CoA + L-Homoserine <=> CoA + O-Succinyl-L-homoserine (R01777, EC 2.3.1.46). Catalysed by homoserine O-succinyltransferase/O-acetyltransferase: metA (KW403_05110).
5) O-Succinyl-L-homoserine => L-Cystathionine. Reaction R03260.
6) From the product of step 3: L-Homoserine => O-Phospho-L-homoserine. Reaction R01771.
7) O-Phospho-L-homoserine => L-Cystathionine. Reaction R13363.
8) L-Cystathionine => L-Homocysteine. Reaction R01286.
9) L-Homocysteine => L-Methionine. 5-Methyltetrahydrofolate + L-Homocysteine <=> Tetrahydrofolate + L-Methionine (R00946, EC 2.1.1.13). Catalysed by 5-methyltetrahydrofolate--homocysteine methyltransferase: metH (KW403_11735), bmt (KW403_16440).

Further reactions:
- S-Adenosyl-L-homocysteine => S-Ribosyl-L-homocysteine. S-Adenosyl-L-homocysteine + H2O <=> S-Ribosyl-L-homocysteine + Adenine (R00194, EC 3.2.2.9). Catalysed by adenosylhomocysteine nucleosidase: KW403_13430.
- S-Adenosyl-L-homocysteine => L-Homocysteine. S-Adenosyl-L-homocysteine + H2O <=> Adenosine + L-Homocysteine (R00192, EC 3.13.2.1). Catalysed by adenosylhomocysteinase: ahcY (KW403_08295).
- L-Homoserine => O-Acetyl-L-homoserine. Acetyl-CoA + L-Homoserine <=> CoA + O-Acetyl-L-homoserine (R01776, EC 2.3.1.31). Catalysed by homoserine O-succinyltransferase/O-acetyltransferase: metA.
- 3-Sulfino-L-alanine => 3-Sulfinylpyruvate. 3-Sulfino-L-alanine + 2-Oxoglutarate <=> 3-Sulfinylpyruvate + L-Glutamate (R02619, EC 2.6.1.1). Catalysed by aspartate aminotransferase: KW403_02435, KW403_07240.
- Mercaptopyruvate => Pyruvate. Mercaptopyruvate + Thioredoxin <=> Hydrogen sulfide + Pyruvate + Thioredoxin disulfide (R03105, EC 2.8.1.2). Catalysed by thiosulfate/3-mercaptopyruvate sulfurtransferase: sseA (KW403_01105).
- L-Cysteine <=> Mercaptopyruvate. L-Cysteine + 2-Oxoglutarate <=> Mercaptopyruvate + Glutamate (R00896, EC 2.6.1.1). Catalysed by aspartate aminotransferase: KW403_02435, KW403_07240.
- L-Cysteate <=> 3-Sulfopyruvate. L-Cysteate + 2-Oxoglutarate <=> 3-Sulfopyruvate + L-Glutamate (R02433, EC 2.6.1.1). Catalysed by aspartate aminotransferase: KW403_02435, KW403_07240.
- 3-Phosphonooxypyruvate <=> 3-Phospho-D-glycerate. 3-Phospho-D-glycerate + NAD+ <=> 3-Phosphonooxypyruvate + NADH + H+ (R01513, EC 1.1.1.95). Catalysed by D-3-phosphoglycerate dehydrogenase / 2-oxoglutarate reductase: serA (KW403_06330), KW403_06510.
- O-Phospho-L-serine => L-Cysteine. O-Phospho-L-serine + Hydrogen sulfide <=> L-Cysteine + Orthophosphate (R07274, EC 2.5.1.47). Catalysed by cysteine synthase: KW403_01115.
- (2R)-3-Sulfolactate <=> 3-Sulfopyruvate. (2R)-3-Sulfolactate + NAD+ <=> 3-Sulfopyruvate + NADH + H+ (R07136, EC 1.1.1.37). Catalysed by malate dehydrogenase: mdh (KW403_05695).

Modules complete in this genome:
- Cysteine biosynthesis, serine => cysteine (M00021)
